# Ribosome - Panicum virgatum (switchgrass)
KEGG pathway pvir03010
Organism: Panicum virgatum (switchgrass) (Eukaryotes > Plants > Monocots > Grass family)
The steps and any description are KEGG's general ones. This genome's genes are matched to them by orthology.
Class: Genetic Information Processing > Translation

Genes
  120643256: 18S ribosomal RNA [K01979]
  120643259: 18S ribosomal RNA [K01979]
  120684166: 18S ribosomal RNA [K01979]
  120684178: 18S ribosomal RNA [K01979]
  120684195: 18S ribosomal RNA [K01979]
  120693921: 18S ribosomal RNA [K01979]
  120693943: 18S ribosomal RNA [K01979]
  120693946: 18S ribosomal RNA [K01979]
  120684213: 28S ribosomal RNA [K01982]
  PVIS_r3 (11123600): chloroplast 4.5S ribosomal RNA [K01984]
  PVIS_r6 (11123608): chloroplast 4.5S ribosomal RNA [K01984]
  120643299: 5.8S ribosomal RNA [K01986]
  120684075: 5.8S ribosomal RNA [K01986]
  120684076: 5.8S ribosomal RNA [K01986]
  120684204: 5.8S ribosomal RNA [K01986]
  120684241: 5.8S ribosomal RNA [K01986]
  120684243: 5.8S ribosomal RNA [K01986]
  120684248: 5.8S ribosomal RNA [K01986]
  120684251: 5.8S ribosomal RNA [K01986]
  120684256: 5.8S ribosomal RNA [K01986]
  120684267: 5.8S ribosomal RNA [K01986]
  120684268: 5.8S ribosomal RNA [K01986]
  120684269: 5.8S ribosomal RNA [K01986]
  120693924: 5.8S ribosomal RNA [K01986]
  120696278: 5.8S ribosomal RNA [K01986]
  120696289: 5.8S ribosomal RNA [K01986]
  120705271: 5.8S ribosomal RNA [K01986]
  120665636: 50S ribosomal protein L1 [K02863]
  120698848: 50S ribosomal protein L1 [K02863]
  120652756: 50S ribosomal protein L10 [K02864]
  120690779: 50S ribosomal protein L10 [K02864]
  120697297: 50S ribosomal protein L10 [K02864]
  120660003: 60S ribosomal protein L10a-like [K02865]
  120671314: 60S ribosomal protein L10a-like [K02865]
  120678915: 60S ribosomal protein L10a [K02865]
  120678927: 60S ribosomal protein L10a-like [K02865]
  120713075: 60S ribosomal protein L10a-like [K02865]
  120713085: 60S ribosomal protein L10a-like [K02865]
  120652472: 60S ribosomal protein L10-like [K02866]
  120655205: 60S ribosomal protein L10-1 [K02866]
  120666573: 60S ribosomal protein L10 [K02866]
  120647356: 54S ribosomal protein L19 [K02867]
  120647516: 50S ribosomal protein L11-like [K02867]
  120650836: 54S ribosomal protein L19 [K02867]
  120687714: 50S ribosomal protein L11 [K02867]
  120691104: 50S ribosomal protein L11-like [K02867]
  120692461: 50S ribosomal protein L11-like [K02867]
  120641736: 60S ribosomal protein L11 [K02868]
  120673972: 60S ribosomal protein L11-like [K02868]
  120682476: 60S ribosomal protein L11-like [K02868]
  120704798: 60S ribosomal protein L11-like [K02868]
  120641645: 60S ribosomal protein L12-2 [K02870]
  120658428: 50S ribosomal protein L13-like isoform X1 [K02871]
  120672899: 50S ribosomal protein L13 [K02871]
  120673712: 50S ribosomal protein L13-like isoform X1 [K02871]
  120674168: 50S ribosomal protein L13-like isoform X1 [K02871]
  120688278: 50S ribosomal protein L13-like [K02871]
  120708043: 50S ribosomal protein L13 [K02871]
  120710371: 50S ribosomal protein L13-like [K02871]
  120696811: 60S ribosomal protein L13a-4-like [K02872]
  rpl14 (11123583): ribosomal protein L14 [K02874]
  120666946: 50S ribosomal protein HLP [K02874]
  120681716: 50S ribosomal protein HLP [K02874]
  120694024: 50S ribosomal protein HLP [K02874]
  120700145: 50S ribosomal protein HLP [K02874]
  120646831: 50S ribosomal protein L15 [K02876]
  120655720: 54S ribosomal protein L10 [K02876]
  120672885: 50S ribosomal protein L15-like [K02876]
  120693553: 50S ribosomal protein L15 [K02876]
  120706651: 50S ribosomal protein L15-like [K02876]
  rpl16 (11123584): ribosomal protein L16 [K02878]
  120649318: 50S ribosomal protein L17 [K02879]
  120674161: 50S ribosomal protein L17-like [K02879]
  120689490: 50S ribosomal protein L17 [K02879]
  120708603: 50S ribosomal protein L17-like [K02879]
  120649217: 50S ribosomal protein L18 [K02881]
  120656856: uncharacterized protein LOC120656856 isoform X1 [K02881]
  120690638: uncharacterized protein LOC120690638 [K02881]
  120691642: 50S ribosomal protein L18 [K02881]
  120713093: 50S ribosomal protein L18-like [K02881]
  120667241: 60S ribosomal protein L18-3-like [K02883]
  120656660: 50S ribosomal protein L19-2 [K02884]
  120711256: 50S ribosomal protein L19-2 [K02884]
  120670171: 60S ribosomal protein L19-1-like [K02885]
  rpl2 (11123527): ribosomal protein L2 [K02886]
  rpl2 (11123589): ribosomal protein L2 [K02886]
  rpl20 (11123570): ribosomal protein L20 [K02887]
  120664850: 50S ribosomal protein L20-like [K02887]
  120676007: 50S ribosomal protein L20-like [K02887]
  120698045: 50S ribosomal protein L20-like [K02887]
  120707944: 50S ribosomal protein L20-like [K02887]
  120655304: 50S ribosomal protein L21 [K02888]
  120664676: 50S ribosomal protein L21 [K02888]
  120697007: 50S ribosomal protein L21 [K02888]
  120697872: 50S ribosomal protein L21 [K02888]
  120690882: 60S ribosomal protein L21-1-like [K02889]
  rpl22 (11123586): ribosomal protein L22 [K02890]
  120698166: uncharacterized protein LOC120698166 [K02890]
  120707419: 50S ribosomal protein L22-like isoform X1 [K02890]
  120662158: 60S ribosomal protein L22-2-like [K02891]
  120694833: 60S ribosomal protein L22-2-like [K02891]
  rpl23 (11123526): ribosomal protein L23 [K02892]
  rpl23 (11123590): ribosomal protein L23 [K02892]
  120652174: uncharacterized protein LOC120652174 [K02892]
  120691585: uncharacterized protein LOC120691585 [K02892]
  120642571: 60S ribosomal protein L23A-like [K02893]
  120656416: 60S ribosomal protein L23a-like [K02893]
  120643503: 39S ribosomal protein L24 [K02895]
  120663521: 50S ribosomal protein L24-like [K02895]
  120668492: 50S ribosomal protein L24 [K02895]
  120677571: 50S ribosomal protein L24-like [K02895]
  120696650: 50S ribosomal protein L24-like [K02895]
  120704252: 50S ribosomal protein L24 [K02895]
  120711238: 50S ribosomal protein L24-like [K02895]
  120650363: 50S ribosomal protein L25-like [K02897]
  120672767: 50S ribosomal protein L25-like [K02897]
  120691609: 50S ribosomal protein L25-like [K02897]
  120707261: 50S ribosomal protein L25-like [K02897]
  120674224: 60S ribosomal protein L26-1-like [K02898]
  120706046: 60S ribosomal protein L26-1-like [K02898]
  120640539: 50S ribosomal protein L27-like [K02899]
  120640540: 54S ribosomal protein L27 [K02899]
  120640544: 54S ribosomal protein L27 [K02899]
  120666514: 50S ribosomal protein L27-like [K02899]
  120673667: 50S ribosomal protein L27 [K02899]
  120679490: 50S ribosomal protein L27-like [K02899]
  120697177: 50S ribosomal protein L27-like [K02899]
  120709108: 50S ribosomal protein L27 [K02899]
  120698261: 60S ribosomal protein L27-3-like [K02901]
  120698263: 60S ribosomal protein L27-3-like [K02901]
  120650972: 50S ribosomal protein L28 [K02902]
  120661222: uncharacterized protein LOC120661222 [K02902]
  120661586: 54S ribosomal protein L24 [K02902]
  120665738: 54S ribosomal protein L24 [K02902]
  120690518: 54S ribosomal protein L24 [K02902]
  120700232: 54S ribosomal protein L24 [K02902]
  120701611: 54S ribosomal protein L24 [K02902]
  120642185: 50S ribosomal protein L29 [K02904]
  120657291: 50S ribosomal protein L29 [K02904]
  120643410: 50S ribosomal protein L3 [K02906]
  120654603: 50S ribosomal protein L3 [K02906]
  120676512: 50S ribosomal protein L3-2 [K02906]
  120706351: 50S ribosomal protein L3-2 [K02906]
  120640569: uncharacterized protein LOC120640569 [K02907]
  120674396: 50S ribosomal protein L31 [K02909]
  120707530: 50S ribosomal protein L31-like [K02909]
  120712785: 60S ribosomal protein L31-like [K02910]
  rpl32 (11123517): ribosomal protein L32 [K02911]
  120647174: uncharacterized protein LOC120647174 [K02911]
  120676698: uncharacterized protein LOC120676698 [K02911]
  120689499: uncharacterized protein LOC120689499 [K02911]
  120693365: uncharacterized protein LOC120693365 [K02911]
  120661149: 60S ribosomal protein L32-1-like [K02912]
  120695766: 60S ribosomal protein L32-1-like [K02912]
  120712918: 60S ribosomal protein L32-1-like [K02912]
  120712928: 60S ribosomal protein L32-1-like [K02912]
  rpl33 (11123568): ribosomal protein L33 [K02913]
  120664945: 50S ribosomal protein L33-like [K02913]
  120698137: 50S ribosomal protein L33-like [K02913]
  120673005: 50S ribosomal protein L34 [K02914]
  120676278: uncharacterized protein LOC120676278 [K02914]
  120707164: uncharacterized protein LOC120707164 isoform X1 [K02914]
  120708386: 50S ribosomal protein L34 [K02914]
  120642297: 60S ribosomal protein L34-like [K02915]
  120642298: 60S ribosomal protein L34-like [K02915]
  120660646: 60S ribosomal protein L34 [K02915]
  120679440: 60S ribosomal protein L34-like [K02915]
  120671346: 50S ribosomal protein L35 [K02916]
  120704086: 50S ribosomal protein L35 [K02916]
  rpl36 (11123579): ribosomal protein L36 [K02919]
  120649330: uncharacterized protein LOC120649330 [K02919]
  120675815: uncharacterized protein LOC120675815 [K02919]
  120688034: uncharacterized protein LOC120688034 [K02919]
  120673860: 60S ribosomal protein L36-3-like [K02920]
  120698449: 60S ribosomal protein L36-3-like [K02920]
  120640707: 60S ribosomal protein L37a-1 isoform X1 [K02921]
  120682792: 60S ribosomal protein L37a-1 isoform X1 [K02921]
  120690686: 60S ribosomal protein L38-like [K02923]
  120655846: 60S ribosomal protein L3-like [K02925]
  120655847: 60S ribosomal protein L3-like [K02925]
  120663679: 60S ribosomal protein L3-like isoform X1 [K02925]
  120663686: 60S ribosomal protein L3-like isoform X1 [K02925]
  120696804: 60S ribosomal protein L3-like [K02925]
  120696809: 60S ribosomal protein L3-like [K02925]
  120702917: 60S ribosomal protein L3-like [K02925]
  120702924: 60S ribosomal protein L3 [K02925]
  120644763: 50S ribosomal protein L4-like [K02926]
  120652915: 50S ribosomal protein L4 [K02926]
  120686023: 50S ribosomal protein L4-like [K02926]
  120688575: 50S ribosomal protein L4 [K02926]
  120652955: ubiquitin-like isoform X1 [K02927]
  120649465: 60S ribosomal protein L4-1-like [K02930]
  120659509: 60S ribosomal protein L4-1-like [K02930]
  120663828: 60S ribosomal protein L4-1-like [K02930]
  120688802: 60S ribosomal protein L4-1-like [K02930]
  120647488: 50S ribosomal protein L5 [K02931]
  120690204: 50S ribosomal protein L5 [K02931]
  120674165: 60S ribosomal protein L5-1-like [K02932]
  120710364: 60S ribosomal protein L5-1 [K02932]
  120710458: 60S ribosomal protein L5-1-like [K02932]
  120652322: 50S ribosomal protein L6 [K02933]
  120666364: 60S ribosomal protein L6 [K02933]
  120672221: 60S ribosomal protein L6 [K02933]
  120676943: 60S ribosomal protein L6 [K02933]
  120688260: 50S ribosomal protein L6 [K02933]
  120699650: 60S ribosomal protein L6 [K02933]
  120710665: 60S ribosomal protein L6 [K02933]
  120641224: 60S ribosomal protein L6-like [K02934]
  120656267: 60S ribosomal protein L6-3-like [K02934]
  120682460: 60S ribosomal protein L6-like [K02934]
  120706901: 60S ribosomal protein L6-3-like [K02934]
  120649858: 50S ribosomal protein L7/L12-like [K02935]
  120654998: 50S ribosomal protein L7/L12-like isoform X1 [K02935]
  120661895: 50S ribosomal protein L7/L12-like [K02935]
  120664599: 50S ribosomal protein L12 [K02935]
  120664705: 50S ribosomal protein L7/L12-like [K02935]
  120675208: 50S ribosomal protein L12 [K02935]
  120679504: 50S ribosomal protein L7/L12-like [K02935]
  120692478: 50S ribosomal protein L7/L12-like [K02935]
  120694554: 50S ribosomal protein L7/L12-like [K02935]
  120697805: 50S ribosomal protein L12 [K02935]
  120697903: 50S ribosomal protein L7/L12-like [K02935]
  120710076: 50S ribosomal protein L12 [K02935]
  120661186: 60S ribosomal protein L7a-2-like [K02936]
  120662413: uncharacterized protein LOC120662413 [K02936]
  120678490: 60S ribosomal protein L7a-2-like isoform X1 [K02936]
  120695806: 60S ribosomal protein L7a-2 [K02936]
  120712985: 60S ribosomal protein L7a-2-like [K02936]
  120641692: 60S ribosomal protein L7-3-like [K02937]
  120654417: 60S ribosomal protein L7-3-like [K02937]
  120678877: 60S ribosomal protein L7-2-like [K02937]
  120679072: 60S ribosomal protein L7-3-like [K02937]
  120682469: 60S ribosomal protein L7-3-like [K02937]
  120697236: 60S ribosomal protein L7-3-like [K02937]
  120711848: 60S ribosomal protein L7-3-like [K02937]
  120713062: 60S ribosomal protein L7-2-like [K02937]
  120666507: 60S ribosomal protein L8 [K02938]
  120667408: 60S ribosomal protein L8-like [K02938]
  120699836: 60S ribosomal protein L8 [K02938]
  120700675: 60S ribosomal protein L8-2-like [K02938]
  120650382: 50S ribosomal protein L9 [K02939]
  120657665: 50S ribosomal protein L9 [K02939]
  120678498: 50S ribosomal protein L9-like [K02939]
  120711217: 50S ribosomal protein L9-like [K02939]
  120654413: 60S ribosomal protein L9 [K02940]
  120669954: 60S ribosomal protein L9-like [K02940]
  120702343: 60S ribosomal protein L9-like [K02940]
  120711201: 60S acidic ribosomal protein P1 [K02942]
  120695869: 60S acidic ribosomal protein P2A-like [K02943]
  120652570: 30S ribosomal protein S1 [K02945]
  120664804: protein PIGMENT DEFECTIVE 338 [K02945]
  120673979: protein PIGMENT DEFECTIVE 338 [K02945]
  120690396: 30S ribosomal protein S1 [K02945]
  120698002: protein PIGMENT DEFECTIVE 338 [K02945]
  120707239: protein PIGMENT DEFECTIVE 338 [K02945]
  120691519: uncharacterized protein LOC120691519 isoform X1 [K02946]
  120640990: 40S ribosomal protein S10-1 [K02947]
  120674637: 40S ribosomal protein S10-1-like [K02947]
  120682678: 40S ribosomal protein S10-1-like [K02947]
  120709329: 40S ribosomal protein S10-1-like [K02947]
  rps11 (11123578): ribosomal protein S11 [K02948]
  120640881: uncharacterized protein LOC120640881 [K02948]
  120682104: probable ribosomal protein S11 [K02948]
  120641759: 40S ribosomal protein S11 [K02949]
  120642566: 40S ribosomal protein S11-like [K02949]
  120644489: 40S ribosomal protein S11-like [K02949]
  120656432: 40S ribosomal protein S11-like [K02949]
  120671007: 40S ribosomal protein S11-like isoform X1 [K02949]
  120681620: 40S ribosomal protein S11-like [K02949]
  120683094: 40S ribosomal protein S11-like [K02949]
  120699019: 40S ribosomal protein S11-like [K02949]
  120699301: 40S ribosomal protein S11-like [K02949]
  120708338: 40S ribosomal protein S11-like isoform X1 [K02949]
  rps12 (11123571): ribosomal protein S12 [K02950]
  rps12 (11123617): ribosomal protein S12 [K02950]
  120693845: ribosomal protein S12 [K02950]
  120693846: ribosomal protein S12 [K02950]
  120694121: ribosomal protein S12 [K02950]
  120703538: ribosomal protein S12 [K02950]
  120656174: 40S ribosomal protein S12-like [K02951]
  120659740: 40S ribosomal protein S12-like isoform X1 [K02951]
  120665404: 40S ribosomal protein S12-like [K02951]
  120698623: 40S ribosomal protein S12-like [K02951]
  120706123: 40S ribosomal protein S12 [K02951]
  120650058: 30S ribosomal protein S13 [K02952]
  120688346: 30S ribosomal protein S13 [K02952]
  120661750: 40S ribosomal protein S13-1-like [K02953]
  120677455: 40S ribosomal protein S13 [K02953]
  120677456: 40S ribosomal protein S13 [K02953]
  120692399: 40S ribosomal protein S13-1-like [K02953]
  120711207: 40S ribosomal protein S13-like [K02953]
  120711208: 40S ribosomal protein S13-like [K02953]
  rps14 (11123506): ribosomal protein S14 [K02954]
  120640927: 40S ribosomal protein S14-like [K02955]
  120654728: 40S ribosomal protein S14-like [K02955]
  120655952: 40S ribosomal protein S14 [K02955]
  120659411: 40S ribosomal protein S14-2 [K02955]
  120668472: 40S ribosomal protein S14 [K02955]
  120682737: 40S ribosomal protein S14-like [K02955]
  120703663: 40S ribosomal protein S14-like [K02955]
  120704240: 40S ribosomal protein S14-like [K02955]
  rps15 (11123602): ribosomal protein S15 [K02956]
  rps15 (11123605): ribosomal protein S15 [K02956]
  120644820: 40S ribosomal protein S15a-1 [K02957]
  120661372: 40S ribosomal protein S15a-1-like [K02957]
  120661378: 40S ribosomal protein S15a-1-like [K02957]
  120670834: 40S ribosomal protein S15a-1-like [K02957]
  120670885: 40S ribosomal protein S15a-5-like [K02957]
  120685801: 40S ribosomal protein S15a-1 [K02957]
  120688363: 40S ribosomal protein S15a-1-like isoform X1 [K02957]
  120698476: 40S ribosomal protein S15a-1-like [K02957]
  120702409: 40S ribosomal protein S15a-5-like [K02957]
  120703135: 40S ribosomal protein S15a-1-like [K02957]
  120649447: 40S ribosomal protein S15 [K02958]
  120659541: 40S ribosomal protein S15-like [K02958]
  120664191: 40S ribosomal protein S15-like [K02958]
  120664984: 40S ribosomal protein S15-like [K02958]
  120691325: 40S ribosomal protein S15-like [K02958]
  120698182: 40S ribosomal protein S15-like [K02958]
  rps16 (11123621): ribosomal protein S16 [K02959]
  120661130: 30S ribosomal protein S16-2 [K02959]
  120678699: 30S ribosomal protein S16-2 [K02959]
  120695739: 30S ribosomal protein S16-2 [K02959]
  120712892: 30S ribosomal protein S16-2 [K02959]
  120646021: 40S ribosomal protein S16 [K02960]
  120663445: 40S ribosomal protein S16-like [K02960]
  120696588: 40S ribosomal protein S16 [K02960]
  120642216: 30S ribosomal protein S17 [K02961]
  120679305: 30S ribosomal protein S17-like [K02961]
  120680814: 30S ribosomal protein S17 [K02961]
  120690939: 30S ribosomal protein S17-like [K02961]
  120712228: 30S ribosomal protein S17-like isoform X1 [K02961]
  120712496: 30S ribosomal protein S17-like [K02961]
  120646919: 40S ribosomal protein S17-3-like [K02962]
  120664727: 40S ribosomal protein S17-3-like [K02962]
  120693030: 40S ribosomal protein S17-4-like [K02962]
  rps18 (11123569): ribosomal protein S18 [K02963]
  120649481: 40S ribosomal protein S18-like [K02964]
  120659456: 40S ribosomal protein S18-like [K02964]
  120663334: 40S ribosomal protein S18-like [K02964]
  120691447: 40S ribosomal protein S18 [K02964]
  rps19 (11123533): ribosomal protein S19 [K02965]
  rps19 (11123587): ribosomal protein S19 [K02965]
  120647628: 40S ribosomal protein S19-like [K02966]
  120652031: 40S ribosomal protein S19 [K02966]
  120688482: 40S ribosomal protein S19-like [K02966]
  120689758: 40S ribosomal protein S19 [K02966]
  rps2 (11123501): ribosomal protein S2 [K02967]
  120648109: uncharacterized protein LOC120648109 [K02967]
  120694249: ribosomal protein S2 [K02967]
  120675251: 30S ribosomal protein S20 [K02968]
  120707606: 30S ribosomal protein S20 [K02968]
  120653010: 40S ribosomal protein S20-2-like [K02969]
  120669610: 40S ribosomal protein S20 [K02969]
  120691005: 40S ribosomal protein S20-1-like [K02969]
  120702504: 40S ribosomal protein S20-like [K02969]
  120650111: uncharacterized protein LOC120650111 [K02970]
  120691936: 30S ribosomal protein S21-like [K02970]
  120652391: 40S ribosomal protein S21 [K02971]
  120662142: 40S ribosomal protein S21 [K02971]
  120690818: 40S ribosomal protein S21-like [K02971]
  120694811: 40S ribosomal protein S21-like isoform X1 [K02971]
  120649294: 40S ribosomal protein S23 [K02973]
  120665214: 40S ribosomal protein S23 [K02973]
  120674408: 40S ribosomal protein S23 [K02973]
  120689631: 40S ribosomal protein S23 [K02973]
  120698413: 40S ribosomal protein S23 [K02973]
  120708565: 40S ribosomal protein S23 [K02973]
  120655167: 40S ribosomal protein S24-1 [K02974]
  120670306: 40S ribosomal protein S24-1-like [K02974]
  120675618: 40S ribosomal protein S24-1-like [K02974]
  120694876: 40S ribosomal protein S24-1 [K02974]
  120704830: 40S ribosomal protein S24-1-like [K02974]
  120707879: 40S ribosomal protein S24-1-like [K02974]
  120660010: 40S ribosomal protein S25-4-like [K02975]
  120669458: uncharacterized protein LOC120669458 [K02975]
  120671506: 40S ribosomal protein S25-2 [K02975]
  120680200: 40S ribosomal protein S25-2-like [K02975]
  120713094: 40S ribosomal protein S25-2 [K02975]
  120649312: 40S ribosomal protein S26-like [K02976]
  120665154: 40S ribosomal protein S26 [K02976]
  120689482: 40S ribosomal protein S26-like [K02976]
  120698360: 40S ribosomal protein S26-like [K02976]
  120650668: ubiquitin-40S ribosomal protein S27a-like [K02977]
  120667287: ubiquitin-40S ribosomal protein S27a-2 [K02977]
  120673184: ubiquitin-40S ribosomal protein S27a [K02977]
  120693510: ubiquitin-40S ribosomal protein S27a-like [K02977]
  120697515: ubiquitin-40S ribosomal protein S27a-2 [K02977]
  120706804: ubiquitin-40S ribosomal protein S27a-2-like [K02977]
  120640807: 40S ribosomal protein S27-like [K02978]
  120655723: 40S ribosomal protein S27 [K02978]
  120701579: 40S ribosomal protein S27 [K02978]
  120701591: 40S ribosomal protein S27 [K02978]
  120651078: 40S ribosomal protein S28 [K02979]
  120679329: 40S ribosomal protein S28 [K02979]
  120689573: 40S ribosomal protein S28 [K02979]
  120712012: 40S ribosomal protein S28 [K02979]
  120645099: 40S ribosomal protein S29 [K02980]
  120649613: 40S ribosomal protein S29 [K02980]
  120666302: 40S ribosomal protein S29 [K02980]
  120685887: 40S ribosomal protein S29 [K02980]
  120689943: 40S ribosomal protein S29 [K02980]
  120699592: 40S ribosomal protein S29 [K02980]
  120649370: 40S ribosomal protein S2-3-like [K02981]
  120659674: 40S ribosomal protein S2-3-like [K02981]
  120665828: 40S ribosomal protein S2-3-like [K02981]
  120691208: 40S ribosomal protein S2-4-like [K02981]
  rps3 (11123585): ribosomal protein S3 [K02982]
  120693822: ribosomal protein S3 [K02982]
  120645377: 40S ribosomal protein S30-like [K02983]
  120657528: 40S ribosomal protein S30-like [K02983]
  120670157: 40S ribosomal protein S30-like [K02983]
  120670889: 40S ribosomal protein S30-like [K02983]
  120702761: 40S ribosomal protein S30 [K02983]
  120704878: 40S ribosomal protein S30-like [K02983]
  120646969: 40S ribosomal protein S3a [K02984]
  120658604: 40S ribosomal protein S3a-like [K02984]
  120691649: 40S ribosomal protein S3a-like [K02984]
  120693819: 40S ribosomal protein S3a-like [K02984]
  120658610: 40S ribosomal protein S3-2-like [K02985]
  120668152: 40S ribosomal protein S3-2-like [K02985]
  120679888: 40S ribosomal protein S3-3 [K02985]
  120694455: 40S ribosomal protein S3-2-like [K02985]
  120711494: 40S ribosomal protein S3-3 [K02985]
  rps4 (11123551): ribosomal protein S4 [K02986]
  120693829: ribosomal protein S4 [K02986]
  120694139: ribosomal protein S4 [K02986]
  120667223: 40S ribosomal protein S4 [K02987]
  120697458: 40S ribosomal protein S4-like [K02987]
  120698922: 40S ribosomal protein S4-like [K02987]
  120647335: uncharacterized protein LOC120647335 [K02988]
  120650534: 30S ribosomal protein S5-like [K02988]
  120654349: uncharacterized protein LOC120654349 [K02988]
  120690166: 30S ribosomal protein S5 [K02988]
  120644502: 40S ribosomal protein S5 [K02989]
  120676533: 40S ribosomal protein S5-like [K02989]
  120685770: 40S ribosomal protein S5-like [K02989]
  120706318: 40S ribosomal protein S5-like [K02989]
  120649138: 30S ribosomal protein S6 alpha [K02990]
  120674385: uncharacterized protein LOC120674385 [K02990]
  120687486: 30S ribosomal protein S6 alpha [K02990]
  120705570: uncharacterized protein LOC120705570 [K02990]
  120661878: 40S ribosomal protein S6-like [K02991]
  120687578: 40S ribosomal protein S6-like [K02991]
  120694527: 40S ribosomal protein S6 [K02991]
  120699500: 40S ribosomal protein S6-like [K02991]
  rps7 (11123594): ribosomal protein S7 [K02992]
  rps7 (11123615): ribosomal protein S7 [K02992]
  120693843: ribosomal protein S7 [K02992]
  120693844: ribosomal protein S7 [K02992]
  120694120: ribosomal protein S7 [K02992]
  120703470: ribosomal protein S7 [K02992]
  120652688: 40S ribosomal protein S7-like [K02993]
  120665813: 40S ribosomal protein S7-like [K02993]
  120691045: 40S ribosomal protein S7 [K02993]
  120699078: 40S ribosomal protein S7 [K02993]
  rps8 (11123582): ribosomal protein S8 [K02994]
  120640610: 40S ribosomal protein S8 [K02995]
  120641172: 40S ribosomal protein S8-like [K02995]
  120653474: 40S ribosomal protein S8-like [K02995]
  120655692: 40S ribosomal protein S8-like [K02995]
  120657183: 40S ribosomal protein S8-like [K02995]
  120701169: 40S ribosomal protein S8 [K02995]
  120707997: 40S ribosomal protein S8-like [K02995]
  120649635: 30S ribosomal protein S9 [K02996]
  120662068: 30S ribosomal protein S9 [K02996]
  120689965: 30S ribosomal protein S9 [K02996]
  120694736: 30S ribosomal protein S9 [K02996]
  120652200: 40S ribosomal protein S9-2 [K02997]
  120661910: 40S ribosomal protein S9-2-like [K02997]
  120666210: 40S ribosomal protein S9-2-like [K02997]
  120666226: 40S ribosomal protein S9-2-like [K02997]
  120692005: 40S ribosomal protein S9-2 isoform X1 [K02997]
  120694572: 40S ribosomal protein S9-2-like [K02997]
  120699514: 40S ribosomal protein S9-2-like [K02997]
  120647097: 40S ribosomal protein Sa-2-like isoform X1 [K02998]
  120661834: 40S ribosomal protein SA-like [K02998]
  120688282: 40S ribosomal protein Sa-2-like [K02998]
  120688283: 40S ribosomal protein SA-like [K02998]
  120664714: guanine nucleotide-binding protein subunit beta-like protein A [K14753]
  120675371: guanine nucleotide-binding protein subunit beta-like protein A [K14753]
  120697916: guanine nucleotide-binding protein subunit beta-like protein A [K14753]
  120707656: guanine nucleotide-binding protein subunit beta-like protein A [K14753]
  120653012: peptidyl-tRNA hydrolase ICT1, mitochondrial-like [K15033; EC 3.1.1.29]
  120691768: peptidyl-tRNA hydrolase ICT1, mitochondrial-like isoform X1 [K15033; EC 3.1.1.29]
  120659650: uncharacterized protein LOC120659650 [K17408]
  120664242: uncharacterized protein LOC120664242 [K17411]
  120697430: uncharacterized protein LOC120697430 [K17411]
  120655556: uncharacterized protein LOC120655556 [K17413]
  120646925: 54S ribosomal protein L51, mitochondrial-like isoform X1 [K17424]
  120691928: 54S ribosomal protein L51, mitochondrial-like [K17424]
  120670830: uncharacterized protein LOC120670830 isoform X1 [K17428]
  120642319: 30S ribosomal protein 3, chloroplastic-like [K19032]
  120682082: 30S ribosomal protein S31, chloroplastic-like [K19033]
  PVIS_r1 (11123596): chloroplast 16S ribosomal RNA [K26195]
  PVIS_r8 (11123613): chloroplast 16S ribosomal RNA [K26195]
  PVIS_r2 (11123599): chloroplast 23S ribosomal RNA [K26196]
  PVIS_r7 (11123609): chloroplast 23S ribosomal RNA [K26196]
  PVIS_r4 (11123514): chloroplast 5S ribosomal RNA [K28351]
  PVIS_r5 (11123607): chloroplast 5S ribosomal RNA [K28351]
